Menaquinone biosynthesis in Cellvibrio japonicus Ueda107

Class: Quinol/quinone metabolism. Proteins placed by automatic annotation (unreviewed entries).

Sub-pathway: menaquinol from 1,4-dihydroxy-2-naphthoate
Step 2 of 2: demethylmenaquinone methyltransferase (EC 2.1.1.163); 2-methoxy-6-polyprenyl-1,4-benzoquinol methylase (EC 2.1.1.201). Genes: ubiE (CJA_0102, B3PFI6)
  a 2-demethylmenaquinol + S-adenosyl-L-methionine = a menaquinol + S-adenosyl-L-homocysteine + H(+) [RHEA:42640]
  a 2-methoxy-6-(all-trans-polyprenyl)benzene-1,4-diol + S-adenosyl-L-methionine = a 5-methoxy-2-methyl-3-(all-trans-polyprenyl)benzene-1,4-diol + S-adenosyl-L-homocysteine + H(+) [RHEA:28286]
